A KEGG organism pathway
Organism: Sphingomonas xanthus (Prokaryotes > Bacteria > Alphaproteobacteria > Sphingomonas)
The steps and any description are KEGG's general ones. This genome's genes are matched to them by orthology.

[Interactions and regulation (reference wiring, genes placed by orthology)]
Orthophosphate is linked to FMM02_04130 [phoR] (relation type not given).
FMM02_04130 [phoR] activates phoB by phosphorylation.
FMM02_09935 [chvG] activates FMM02_09940 [chvI] by phosphorylation.

[Genes]
FMM02_04130: ATPase [K07636; EC 2.7.13.3]
phoB (FMM02_04160): phosphate regulon transcriptional regulatory protein PhoB [K07657]
FMM02_04135: phosphate ABC transporter substrate-binding protein [K02040]
FMM02_06510: phosphate ABC transporter substrate-binding protein [K02040]
FMM02_04005: Do family serine endopeptidase [K04771; EC 3.4.21.107]
FMM02_10580: heme
dnaA (FMM02_01785): chromosomal replication initiator protein DnaA [K02313]
FMM02_09935: HAMP domain-containing protein [K14980; EC 2.7.13.3]
FMM02_09940: response regulator transcription factor [K14981]
FMM02_07860: CoA ester lyase [K01644; EC 4.1.3.34]
FMM02_09980: CoA ester lyase [K01644; EC 4.1.3.34]
FMM02_08820: response regulator transcription factor [K08083]
FMM02_09955: response regulator transcription factor [K07684]
FMM02_08800: beta-lactamase family protein [K01467; EC 3.5.2.6]

Name of this pathway: Two-component system - Sphingomonas xanthus
KEGG pathway sxa02020
Class: Environmental Information Processing > Signal transduction
